Lipoic acid metabolism - Yersinia pestis CO92 (biovar Orientalis)
KEGG pathway ype00785
Organism: Yersinia pestis CO92 (biovar Orientalis) (Prokaryotes > Bacteria > Enterobacteria > Yersinia)
Genes are placed on KEGG's reference pathway by orthology. The organism may not use every step.
Class: Metabolism > Metabolism of cofactors and vitamins

Pyruvate oxidation, pyruvate => acetyl-CoA (module M00307, complete in this genome)
1. Pyruvate + Thiamin diphosphate => 2-(alpha-Hydroxyethyl)thiamine diphosphate. Pyruvate + Thiamin diphosphate <=> 2-(alpha-Hydroxyethyl)thiamine diphosphate + CO2 (R00014, EC 1.2.4.1). Catalysed by pyruvate dehydrogenase E1 component: aceE (YPO3419).
2. 2-(alpha-Hydroxyethyl)thiamine diphosphate + Enzyme N6-(lipoyl)lysine <=> [Dihydrolipoyllysine-residue acetyltransferase] S-acetyldihydrolipoyllysine + Thiamin diphosphate (R03270, EC 1.2.4.1). Catalysed by pyruvate dehydrogenase E1 component: aceE.
3. [Dihydrolipoyllysine-residue acetyltransferase] S-acetyldihydrolipoyllysine => Acetyl-CoA + Enzyme N6-(dihydrolipoyl)lysine. Acetyl-CoA + Enzyme N6-(dihydrolipoyl)lysine <=> CoA + [Dihydrolipoyllysine-residue acetyltransferase] S-acetyldihydrolipoyllysine (R02569, EC 2.3.1.12). Catalysed by pyruvate dehydrogenase E2 component (dihydrolipoyllysine-residue acetyltransferase): aceF (YPO3418).
Alternative to steps 1-3: Pyruvate => Acetyl-CoA. Pyruvate + CoA + NAD+ <=> Acetyl-CoA + CO2 + NADH + H+ (R00209, EC 1.2.1.104). Catalysed by pyruvate dehydrogenase E1 component: aceE; dihydrolipoyl dehydrogenase: YPO3917, lpd (YPO3417); pyruvate dehydrogenase E2 component (dihydrolipoyllysine-residue acetyltransferase): aceF. Alternatively: 2 Reduced ferredoxin + Acetyl-CoA + CO2 + 2 H+ <=> 2 Oxidized ferredoxin + Pyruvate + CoA (R01196, EC 1.2.7.1). Catalysed by pyruvate-ferredoxin/flavodoxin oxidoreductase: nifJ (YPO2334). Alternatively: Pyruvate + CoA + Oxidized flavodoxin <=> Acetyl-CoA + CO2 + Reduced flavodoxin (R10866, EC 1.2.8.1). Catalysed by pyruvate-ferredoxin/flavodoxin oxidoreductase: nifJ.
4. Enzyme N6-(dihydrolipoyl)lysine <=> Enzyme N6-(lipoyl)lysine. Enzyme N6-(dihydrolipoyl)lysine + NAD+ <=> Enzyme N6-(lipoyl)lysine + NADH + H+ (R07618, EC 1.8.1.4). Catalysed by dihydrolipoyl dehydrogenase: YPO3917, lpd.

Lipoic acid biosynthesis, plants and bacteria, octanoyl-ACP => dihydrolipoyl-E2/H (module M00881, complete in this genome)
1. Octanoyl-[acp] => [Lipoyl-carrier protein E2]-N6-octanoyl-L-lysine. Octanoyl-[acp] + Lipoyl-carrier protein E2 <=> [Lipoyl-carrier protein E2]-N6-octanoyl-L-lysine + Acyl-carrier protein (R12427, EC 2.3.1.181). Catalysed by lipoyl(octanoyl) transferase: lipB (YPO2599).
2. [Lipoyl-carrier protein E2]-N6-octanoyl-L-lysine => Enzyme N6-(dihydrolipoyl)lysine. [Lipoyl-carrier protein E2]-N6-octanoyl-L-lysine + [Fe-S] cluster scaffold protein carrying a [4Fe-4S]2+ cluster + 2 S-Adenosyl-L-methionine + 2 Reduced [2Fe-2S] ferredoxin + 8 H+ <=> Enzyme N6-(dihydrolipoyl)lysine + [Fe-S] cluster scaffold protein + 2 Hydrogen sulfide + 4 Fe2+ + 2 L-Methionine + 2 5'-Deoxyadenosine + 2 Oxidized [2Fe-2S] ferredoxin (R12423, EC 2.8.1.8). Catalysed by lipoyl synthase: lip (YPO2598).
3. From the substrate of step 1: Octanoyl-[acp] => [Glycine cleavage system H]-N6-octanoyl-L-lysine. Octanoyl-[acp] + Glycine cleavage system H <=> [Glycine cleavage system H]-N6-octanoyl-L-lysine + Acyl-carrier protein (R12428, EC 2.3.1.181). Catalysed by lipoyl(octanoyl) transferase: lipB.
4. [Glycine cleavage system H]-N6-octanoyl-L-lysine => Dihydrolipoylprotein. [Glycine cleavage system H]-N6-octanoyl-L-lysine + [Fe-S] cluster scaffold protein carrying a [4Fe-4S]2+ cluster + 2 S-Adenosyl-L-methionine + 2 Reduced [2Fe-2S] ferredoxin + 8 H+ <=> Dihydrolipoylprotein + [Fe-S] cluster scaffold protein + 2 Hydrogen sulfide + 4 Fe2+ + 2 L-Methionine + 2 5'-Deoxyadenosine + 2 Oxidized [2Fe-2S] ferredoxin (R12424, EC 2.8.1.8). Catalysed by lipoyl synthase: lip.

Glycine cleavage system (module M00621, complete in this genome)
1. Glycine + Lipoylprotein <=> [Protein]-S8-aminomethyldihydrolipoyllysine + CO2 (R03425, EC 1.4.4.2). Catalysed by glycine cleavage system P protein (glycine dehydrogenase): gcvP (YPO0905).
2. [Protein]-S8-aminomethyldihydrolipoyllysine + Tetrahydrofolate <=> Dihydrolipoylprotein + 5,10-Methylenetetrahydrofolate + Ammonia (R04125, EC 2.1.2.10). Catalysed by glycine cleavage system T protein (aminomethyltransferase): gcvT (YPO0907).
3. Dihydrolipoylprotein <=> Lipoylprotein. Dihydrolipoylprotein + NAD+ <=> Lipoylprotein + NADH + H+ (R03815, EC 1.8.1.4). Catalysed by dihydrolipoyl dehydrogenase: YPO3917, lpd.
4. From the substrate of step 2: Glycine + Tetrahydrofolate => Ammonia + 5,10-Methylenetetrahydrofolate. Glycine + Tetrahydrofolate + NAD+ <=> 5,10-Methylenetetrahydrofolate + Ammonia + CO2 + NADH + H+ (R01221, EC 1.4.1.27). Catalysed by glycine cleavage system P protein (glycine dehydrogenase): gcvP; dihydrolipoyl dehydrogenase: YPO3917, lpd; glycine cleavage system T protein (aminomethyltransferase): gcvT; glycine cleavage system H protein: gcsH (YPO0906).

Further reactions
2-Oxoglutarate + Thiamin diphosphate => 3-Carboxy-1-hydroxypropyl-ThPP. 2-Oxoglutarate + Thiamin diphosphate <=> 3-Carboxy-1-hydroxypropyl-ThPP + CO2 (R00621, EC 1.2.4.2). Catalysed by 2-oxoglutarate dehydrogenase E1 component: sucA (YPO1113).
3-Carboxy-1-hydroxypropyl-ThPP + Enzyme N6-(lipoyl)lysine <=> [Dihydrolipoyllysine-residue succinyltransferase] S-succinyldihydrolipoyllysine + Thiamin diphosphate (R03316, EC 1.2.4.2). Catalysed by 2-oxoglutarate dehydrogenase E1 component: sucA.
[Dihydrolipoyllysine-residue succinyltransferase] S-glutaryldihydrolipoyllysine => Enzyme N6-(dihydrolipoyl)lysine + Glutaryl-CoA. Glutaryl-CoA + Enzyme N6-(dihydrolipoyl)lysine <=> CoA + [Dihydrolipoyllysine-residue succinyltransferase] S-glutaryldihydrolipoyllysine (R02571, EC 2.3.1.61). Catalysed by 2-oxoglutarate dehydrogenase E2 component (dihydrolipoamide succinyltransferase): sucB (YPO1114).
[Dihydrolipoyllysine-residue succinyltransferase] S-succinyldihydrolipoyllysine => Succinyl-CoA + Enzyme N6-(dihydrolipoyl)lysine. Succinyl-CoA + Enzyme N6-(dihydrolipoyl)lysine <=> CoA + [Dihydrolipoyllysine-residue succinyltransferase] S-succinyldihydrolipoyllysine (R02570, EC 2.3.1.61). Catalysed by 2-oxoglutarate dehydrogenase E2 component (dihydrolipoamide succinyltransferase): sucB.
(R)-Lipoate => Lipoyl-AMP. ATP + (R)-Lipoate <=> Diphosphate + Lipoyl-AMP (R07770, EC 6.3.1.20). Catalysed by lipoate---protein ligase: lplA (YPO2414).
Octanoic acid => [Lipoyl-carrier protein E2]-N6-octanoyl-L-lysine. ATP + Octanoic acid + Lipoyl-carrier protein E2 <=> [Lipoyl-carrier protein E2]-N6-octanoyl-L-lysine + AMP + Diphosphate (R12429, EC 6.3.1.20). Catalysed by lipoate---protein ligase: lplA.
(R)-Lipoate => Lipoylprotein. ATP + (R)-Lipoate + Glycine cleavage system H <=> Lipoylprotein + AMP + Diphosphate (R12433, EC 6.3.1.20). Catalysed by lipoate---protein ligase: lplA.
Dihydrolipoate => Dihydrolipoyl-AMP. ATP + Dihydrolipoate <=> Dihydrolipoyl-AMP + Diphosphate (R12434). Catalysed by lipoate---protein ligase: lplA.
(R)-Lipoate => Enzyme N6-(lipoyl)lysine. ATP + (R)-Lipoate + Lipoyl-carrier protein E2 <=> Enzyme N6-(lipoyl)lysine + AMP + Diphosphate (R12449, EC 6.3.1.20). Catalysed by lipoate---protein ligase: lplA.

Compounds on the reference map, across all species
CO2; Ammonia; Pyruvate; Acetyl-CoA; 2-Oxoglutarate; Glycine; Thiamin diphosphate; Succinyl-CoA; Tetrahydrofolate; 3-Methyl-2-oxobutanoic acid; 5,10-Methylenetetrahydrofolate; 4-Methyl-2-oxopentanoate; 2-Oxoadipate; Glutaryl-CoA; 2-Methylpropanoyl-CoA; (S)-3-Methyl-2-oxopentanoic acid; [Protein]-S8-aminomethyldihydrolipoyllysine; Octanoyl-CoA; Lipoylprotein; Dihydrolipoate; 3-Methylbutanoyl-CoA; Dihydrolipoylprotein; 2-(alpha-Hydroxyethyl)thiamine diphosphate; 3-Carboxy-1-hydroxypropyl-ThPP; Octanoyl-[acp]; [Dihydrolipoyllysine-residue succinyltransferase] S-glutaryldihydrolipoyllysine; Octanoic acid; Enzyme N6-(lipoyl)lysine; Enzyme N6-(dihydrolipoyl)lysine; 3-Methyl-1-hydroxybutyl-ThPP; [Dihydrolipoyllysine-residue (2-methylpropanoyl)transferase] S-(3-methylbutanoyl)dihydrolipoyllysine; 2-Methyl-1-hydroxypropyl-ThPP; [Dihydrolipoyllysine-residue (2-methylpropanoyl)transferase] S-(2-methylpropanoyl)dihydrolipoyllysine; 2-Methyl-1-hydroxybutyl-ThPP; [Dihydrolipoyllysine-residue (2-methylpropanoyl)transferase] S-(2-methylbutanoyl)dihydrolipoyllysine; (S)-2-Methylbutanoyl-CoA; Lipoyl-AMP; (R)-Lipoate; [Dihydrolipoyllysine-residue succinyltransferase] S-succinyldihydrolipoyllysine; [Dihydrolipoyllysine-residue acetyltransferase] S-acetyldihydrolipoyllysine; [Glycine cleavage system H]-N6-octanoyl-L-lysine; [Lipoyl-carrier protein E2]-N6-octanoyl-L-lysine; Dihydrolipoyl-AMP; 4-Carboxy-1-hydroxybutyryl-ThPP

Modules complete in this genome
Glycine cleavage system (M00621)
Pyruvate oxidation, pyruvate => acetyl-CoA (M00307)
Lipoic acid biosynthesis, plants and bacteria, octanoyl-ACP => dihydrolipoyl-E2/H (M00881)

Related pathways
Citrate cycle (TCA cycle); Fatty acid biosynthesis; Glycine, serine and threonine metabolism; Valine, leucine and isoleucine degradation; Lysine degradation; Pyruvate metabolism
